Organism: Trochodendron aralioides
Source: MapMan bin assignment (PLAZA 5.0)

Genes assigned to this bin (7):
TAR369G0990, TAR362G0250, TAR365G0937, TAR636G3333, TAR636G1132, TAR623G0416, TAR633G2124

MapMan bin: Cell cycle organisation > cytokinesis > cell-plate formation > SNARE cell-plate vesicle fusion complex > R-SNARE component VAMP721/VAMP722
Identifier: 13.4.2.3.4
Parent bin: Cell cycle organisation > cytokinesis > cell-plate formation > SNARE cell-plate vesicle fusion complex
